Organism: Mus musculus (translated from human by orthology)
Evidence: text mining, prediction, high-throughput screens or automatic expansion of pathway diagrams; not curated as such by hand

Text-mined or predicted regulation:
1. Transcription factors without a cited paper, each regulates transcription of [this gene product]: Ctcf, Ets1, Fos, Foxa1, Gata3, Mitf, Stat1, Tfap2c [PAZAR, DoRothEA confidence D]; E2f1, Tcf4 [ENCODE-proximal]

Target: Fundc2b
Identifier: Q9D9Q3